Organism: Lachnotalea glycerini. Proteins placed by automatic annotation (unreviewed entries).

Sub-pathway: spermidine from putrescine
Step 1 of 1: spermidine synthase (EC 2.5.1.16). Genes: speE (CG710_013200, A0A255IKP5)
  S-adenosyl 3-(methylsulfanyl)propylamine + putrescine = S-methyl-5'-thioadenosine + spermidine + H(+) [RHEA:12721]

Pathway: spermidine biosynthesis (amine and polyamine biosynthesis) in Lachnotalea glycerini.
